Lysine metabolism in Formosa agariphila KMM 3901 type strain KMM 3901
Subsystem of EMBL GEMs Formosa agariphila KMM 3901 type strain KMM 3901, a genome-scale metabolic model of Formosa agariphila KMM 3901 type strain KMM 3901. It holds 16 reactions and 11 genes.
The model file names no subsystems; reactions are grouped by the subsystem or pathway that their identifiers have in BiGG, VMH, KEGG or MetaCyc, so a group may be only a fragment of its pathway.

1. Lysine oxygenase (LYSMO), EC 1.13.12.2
   L-Lysine + O2 → CO2 + H+ + H2O + 5-Aminopentanamide  (cytosol)

2. APENTAMAH, EC 3.5.1.30
   H2O + 5-Aminopentanamide → 5-Aminopentanoate + Ammonia  (cytosol)
   Genes: WP_038532376.1

3. 5-aminopentanoate:2-oxoglutarate aminotransferase (APTNAT), EC 2.6.1.48
   2-Oxoglutarate + 5-Aminopentanoate ⇌ L-Glutamate + 5-Oxopentanoate  (cytosol)

4. 2 aminoadipate transaminase (AATA), EC 2.6.1.39
   L-Glutamate + 2 Oxoadipate ⇌ 2-Oxoglutarate + L 2 Aminoadipate  (cytosol)

5. D Lysine2 oxoglutarate aminotransferase (DLYSOXGAT)
   2-Oxoglutarate + D-Lysine ⇌ D-Glutamate + 6-Amino-2-oxohexanoate  (cytosol)

6. PPD2CSPp spontaneous cyclization reaction (AOXHEXCYCL)
   6-Amino-2-oxohexanoate ⇌ H2O + Delta1-Piperideine-2-carboxylate  (cytosol)

7. L PipecolateNADP 2 oxidoreductase (1PPDCRc), EC 1.5.1.21
   H+ + NADPH + Delta1-Piperideine-2-carboxylate → NADP+ + L-Pipecolate  (cytosol)

8. L Pipecolateoxygen 1 6 oxidoreductase (LPCOXc), EC 1.5.3.7
   O2 + L-Pipecolate → H+ + Hydrogen peroxide + 2,3,4,5-Tetrahydropyridine-2-carboxylate  (cytosol)

9. AAPSAS (AADSACYCL), EC 1.2.1.31, 1.4.1.18
   H+ + H2O + 2,3,4,5-Tetrahydropyridine-2-carboxylate ⇌ L 2 Aminoadipate 6 semialdehyde  (cytosol)

10. L-aminoadipate-semialdehyde dehydrogenase (NADH) (AASAD3), EC 1.2.1.31
   H2O + NAD+ + L 2 Aminoadipate 6 semialdehyde → 2 H+ + NADH + L 2 Aminoadipate  (cytosol)
   Genes: WP_038532606.1

11. Glutarate-semialdehyde:NAD+ oxidoreductase (OXPTNDH), EC 1.2.1.20
   H2O + NAD+ + 5-Oxopentanoate → 2 H+ + NADH + Glutarate  (cytosol)
   Genes: WP_038528383.1 or WP_038529328.1 or WP_038529416.1 or WP_038530406.1 or WP_038530431.1

12. Glutaryl-CoA synthetase (GLCOAS), EC 6.2.1.6
   ATP + CoA + Glutarate → ADP + Phosphate + Glutaryl-CoA  (cytosol)
   Genes: WP_038529185.1

13. Glutaryl-CoA dehydrogenase (citosol) (GLUTCOADHc), EC 1.3.99.7
   FAD + H+ + Glutaryl-CoA → Crotonoyl-CoA + CO2 + FADH2  (cytosol)
   Genes: WP_038533815.1

14. Lysine racemase (LYSRC), EC 5.1.1.9
   L-Lysine ⇌ D-Lysine  (cytosol)

15. 2 Oxoadipatelipoamde 2 oxidoreductase decarboxylating and acceptor succinylating (OXOADLR), EC 1.2.4.2
   H+ + 2 Oxoadipate + Lipoamide → CO2 + S-Glutaryldihydrolipoamide  (cytosol)
   Genes: WP_038526323.1

16. Glutaryl CoAdihydrolipoamide S succinyltransferase (GLCOASYNT), EC 2.3.1.61
   CoA + S-Glutaryldihydrolipoamide → Dihydrolipoamide + Glutaryl-CoA  (cytosol)
   Genes: WP_038526320.1

Genes: WP_038532606.1, WP_038532376.1, WP_038529185.1, WP_038526320.1, WP_038533815.1, WP_038526323.1, WP_038528383.1, WP_038529328.1, WP_038529416.1, WP_038530406.1, WP_038530431.1